# Acarbose and validamycin biosynthesis - Schaalia turicensis
KEGG pathway stuc00525
Organism: Schaalia turicensis (Prokaryotes > Bacteria > Actinomycetota > Schaalia)
Derived from the reference map by orthology, which does not show that the pathway is active here.
Class: Metabolism > Biosynthesis of other secondary metabolites

## Reactions
D-Glucose 1-phosphate => dTDP-glucose. dTTP + D-Glucose 1-phosphate <=> Diphosphate + dTDP-glucose (R02328, EC 2.7.7.24). Catalysed by glucose-1-phosphate thymidylyltransferase: rfbA (G5S47_05725).
dTDP-glucose => dTDP-4-oxo-6-deoxy-D-glucose. dTDP-glucose <=> dTDP-4-oxo-6-deoxy-D-glucose + H2O (R06513, EC 4.2.1.46). Catalysed by dTDP-glucose 4,6-dehydratase: rfbB (G5S47_05690).
